L-cysteine biosynthesis in Rodentibacter rarus

Class: Amino-acid biosynthesis. Proteins placed by automatic annotation (unreviewed entries).

Sub-pathway: L-cysteine from L-serine
Step 1 of 2: serine O-acetyltransferase (EC 2.3.1.30). Genes: BKK50_01715 (A0A1V3IQY2)
  L-serine + acetyl-CoA = O-acetyl-L-serine + CoA [RHEA:24560]
Step 2 of 2: cysteine synthase (EC 2.5.1.47). Genes: BKK50_02905 (A0A1V3IQJ2)
  O-acetyl-L-serine + hydrogen sulfide = L-cysteine + acetate [RHEA:14829]
